Pathway: Oxidative phosphorylation - Parabacteroides vesiculifaciens ASD2025
KEGG pathway pves00190
Organism: Parabacteroides vesiculifaciens ASD2025
The steps and any description are KEGG's general ones. This genome's genes are matched to them by orthology.
Only part of this genome's gene assignments is listed here.
Class: Metabolism > Energy metabolism

[Genes]
  atpE (ACPYIV_13705): F-type H+-transporting ATPase subunit c [K02110]
  atpA (ACPYIV_13720): F-type H+/Na+-transporting ATPase subunit alpha [K02111; EC 7.1.2.2, 7.2.2.1]
  atpD (ACPYIV_13685): F-type H+/Na+-transporting ATPase subunit beta [K02112; EC 7.1.2.2, 7.2.2.1]

[Modules complete in this genome]
  F-type ATPase, prokaryotes and chloroplasts (M00157)
